Pathway: Biosynthesis of unsaturated fatty acids - Onychostruthus taczanowskii (white-rumped snowfinch)
KEGG pathway otc01040
Organism: Onychostruthus taczanowskii (white-rumped snowfinch) (Eukaryotes > Animals > Birds > Passeriformes)
Projected from a reference pathway through KEGG orthologs, so not all of it need apply to this organism.
Class: Metabolism > Lipid metabolism

beta-Oxidation, peroxisome, VLCFA (module M00861, complete in this genome):
Step 1: (6Z,9Z,12Z,15Z,18Z,21Z)-Tetracosahexaenoyl-CoA => (2E,6Z,9Z,12Z,15Z,18Z,21Z)-Tetracosaheptaenoyl-CoA. (6Z,9Z,12Z,15Z,18Z,21Z)-Tetracosahexaenoyl-CoA + Oxygen <=> (2E,6Z,9Z,12Z,15Z,18Z,21Z)-Tetracosaheptaenoyl-CoA + Hydrogen peroxide (R07934, EC 1.3.3.6). Catalysed by acyl-CoA oxidase: ACOX3 (121335122), ACOX1 (121338224).
Step 2: (2E,6Z,9Z,12Z,15Z,18Z,21Z)-Tetracosaheptaenoyl-CoA => (3R,6Z,9Z,12Z,15Z,18Z,21Z)-3-Hydroxytetracosahexaenoyl-CoA. (3R,6Z,9Z,12Z,15Z,18Z,21Z)-3-Hydroxytetracosahexaenoyl-CoA <=> (2E,6Z,9Z,12Z,15Z,18Z,21Z)-Tetracosaheptaenoyl-CoA + H2O (R07935, EC 4.2.1.119). Catalysed by (3R)-3-hydroxyacyl-CoA dehydrogenase / 3a,7a,12a-trihydroxy-5b-cholest-24-enoyl-CoA hydratase / enoyl-CoA hydratase 2: HSD17B4 (121332706).
Step 3: (3R,6Z,9Z,12Z,15Z,18Z,21Z)-3-Hydroxytetracosahexaenoyl-CoA => (6Z,9Z,12Z,15Z,18Z,21Z)-3-Oxotetracosahexaenoyl-CoA. (3R,6Z,9Z,12Z,15Z,18Z,21Z)-3-Hydroxytetracosahexaenoyl-CoA + NAD+ <=> (6Z,9Z,12Z,15Z,18Z,21Z)-3-Oxotetracosahexaenoyl-CoA + NADH + H+ (R07936, EC 1.1.1.-). Catalysed by (3R)-3-hydroxyacyl-CoA dehydrogenase / 3a,7a,12a-trihydroxy-5b-cholest-24-enoyl-CoA hydratase / enoyl-CoA hydratase 2: HSD17B4.
Step 4: (6Z,9Z,12Z,15Z,18Z,21Z)-3-Oxotetracosahexaenoyl-CoA => (4Z,7Z,10Z,13Z,16Z,19Z)-Docosahexaenoyl-CoA. (4Z,7Z,10Z,13Z,16Z,19Z)-Docosahexaenoyl-CoA + Acetyl-CoA <=> CoA + (6Z,9Z,12Z,15Z,18Z,21Z)-3-Oxotetracosahexaenoyl-CoA (R07937, EC 2.3.1.16, 2.3.1.176). Catalysed by acetyl-CoA acyltransferase 1: ACAA1 (121338105); sterol carrier protein 2: SCP2 (121345101).
Step 5: New starting compound: (6Z,9Z,12Z,15Z,18Z)-Tetracosapentaenoyl-CoA => (2E,6Z,9Z,12Z,15Z,18Z)-Tetracosahexaenoyl-CoA. (6Z,9Z,12Z,15Z,18Z)-Tetracosapentaenoyl-CoA + Oxygen <=> (2E,6Z,9Z,12Z,15Z,18Z)-Tetracosahexaenoyl-CoA + Hydrogen peroxide (R07950, EC 1.3.3.6). Catalysed by acyl-CoA oxidase: ACOX3, ACOX1.
Step 6: (2E,6Z,9Z,12Z,15Z,18Z)-Tetracosahexaenoyl-CoA => (3R,6Z,9Z,12Z,15Z,18Z)-3-Hydroxytetracosapentaenoyl-CoA. (3R,6Z,9Z,12Z,15Z,18Z)-3-Hydroxytetracosapentaenoyl-CoA <=> (2E,6Z,9Z,12Z,15Z,18Z)-Tetracosahexaenoyl-CoA + H2O (R07951, EC 4.2.1.119). Catalysed by (3R)-3-hydroxyacyl-CoA dehydrogenase / 3a,7a,12a-trihydroxy-5b-cholest-24-enoyl-CoA hydratase / enoyl-CoA hydratase 2: HSD17B4.
Step 7: (3R,6Z,9Z,12Z,15Z,18Z)-3-Hydroxytetracosapentaenoyl-CoA => (6Z,9Z,12Z,15Z,18Z)-3-Oxotetracosapentaenoyl-CoA. (3R,6Z,9Z,12Z,15Z,18Z)-3-Hydroxytetracosapentaenoyl-CoA + NAD+ <=> (6Z,9Z,12Z,15Z,18Z)-3-Oxotetracosapentaenoyl-CoA + NADH + H+ (R07952, EC 1.1.1.-). Catalysed by (3R)-3-hydroxyacyl-CoA dehydrogenase / 3a,7a,12a-trihydroxy-5b-cholest-24-enoyl-CoA hydratase / enoyl-CoA hydratase 2: HSD17B4.
Step 8: (6Z,9Z,12Z,15Z,18Z)-3-Oxotetracosapentaenoyl-CoA => (4Z,7Z,10Z,13Z,16Z)-Docosapentaenoyl-CoA. (4Z,7Z,10Z,13Z,16Z)-Docosapentaenoyl-CoA + Acetyl-CoA <=> CoA + (6Z,9Z,12Z,15Z,18Z)-3-Oxotetracosapentaenoyl-CoA (R07953, EC 2.3.1.16, 2.3.1.176). Catalysed by acetyl-CoA acyltransferase 1: ACAA1; sterol carrier protein 2: SCP2.

Further reactions:
- (4Z,7Z,10Z,13Z,16Z,19Z)-Docosahexaenoyl-CoA => (4Z,7Z,10Z,13Z,16Z,19Z)-Docosahexaenoic acid. (4Z,7Z,10Z,13Z,16Z,19Z)-Docosahexaenoyl-CoA + H2O <=> CoA + (4Z,7Z,10Z,13Z,16Z,19Z)-Docosahexaenoic acid (R08180, EC 3.1.2.2). Catalysed by acyl-coenzyme A thioesterase 1/2/4: 121332976, 121333221, 121333564.
- Palmitoyl-CoA => Hexadecanoic acid. Palmitoyl-CoA + H2O <=> CoA + Hexadecanoic acid (R01274, EC 3.1.2.2). Catalysed by acyl-coenzyme A thioesterase 1/2/4: 121332976, 121333221, 121333564; acyl-coenzyme A thioesterase 7: ACOT7 (121344084).
- Palmitoyl-CoA => 3-Oxostearoyl-CoA + CO2 + CoA. Malonyl-CoA + Palmitoyl-CoA <=> 3-Oxostearoyl-CoA + CoA + CO2 (R07758, EC 2.3.1.199). Catalysed by elongation of very long chain fatty acids protein 6: ELOVL6 (121331395), ELOVL3 (121341917).
- 3-Oxostearoyl-CoA + NADPH + H+ => NADP+ + 3-Hydroxyoctadecanoyl-CoA. 3-Oxostearoyl-CoA + NADPH + H+ <=> 3-Hydroxyoctadecanoyl-CoA + NADP+ (R07759, EC 1.1.1.330). Catalysed by 17beta-estradiol 17-dehydrogenase / very-long-chain 3-oxoacyl-CoA reductase: HSD17B12 (121332687).
- 3-Hydroxyoctadecanoyl-CoA => (2E)-Octadecenoyl-CoA. 3-Hydroxyoctadecanoyl-CoA <=> (2E)-Octadecenoyl-CoA + H2O (R07760, EC 4.2.1.134). Catalysed by very-long-chain (3R)-3-hydroxyacyl-CoA dehydratase: HACD4 (121333054), HACD1 (121337987), HACD2 (121337996), HACD3 (121343439).
- NADPH + H+ + (2E)-Octadecenoyl-CoA => Stearoyl-CoA. (2E)-Octadecenoyl-CoA + NADPH + H+ <=> Stearoyl-CoA + NADP+ (R07761, EC 1.3.1.93). Catalysed by very-long-chain enoyl-CoA reductase: 121339181, 121345143.
- Stearoyl-CoA => Oleoyl-CoA. Stearoyl-CoA + 2 Ferrocytochrome b5 + Oxygen + 2 H+ <=> Oleoyl-CoA + 2 Ferricytochrome b5 + 2 H2O (R02222, EC 1.14.19.1). Catalysed by stearoyl-CoA desaturase (Delta-9 desaturase): SCD5 (121339925), SCD (121341871).
- Oleoyl-CoA => (9Z)-Octadecenoic acid. Oleoyl-CoA + H2O <=> CoA + (9Z)-Octadecenoic acid (R08176, EC 3.1.2.2). Catalysed by acyl-coenzyme A thioesterase 1/2/4: 121332976, 121333221, 121333564; acyl-coenzyme A thioesterase 7: ACOT7.
- Linoleoyl-CoA => gamma-Linolenoyl-CoA. Linoleoyl-CoA + 2 Ferrocytochrome b5 + Oxygen + 2 H+ <=> gamma-Linolenoyl-CoA + 2 Ferricytochrome b5 + 2 H2O (R03814, EC 1.14.19.3). Catalysed by acyl-CoA 6-desaturase (Delta-6 desaturase): FADS2 (121339150).
- gamma-Linolenoyl-CoA => (6Z,9Z,12Z)-Octadecatrienoic acid. gamma-Linolenoyl-CoA + H2O <=> CoA + (6Z,9Z,12Z)-Octadecatrienoic acid (R08181, EC 3.1.2.2). Catalysed by acyl-coenzyme A thioesterase 1/2/4: 121332976, 121333221, 121333564; acyl-coenzyme A thioesterase 7: ACOT7.
- Linoleoyl-CoA => Linoleate. Linoleoyl-CoA + H2O <=> CoA + Linoleate (R08177, EC 3.1.2.2). Catalysed by acyl-coenzyme A thioesterase 1/2/4: 121332976, 121333221, 121333564; acyl-coenzyme A thioesterase 7: ACOT7.
- (9Z,12Z,15Z)-Octadecatrienoyl-CoA => (6Z,9Z,12Z,15Z)-Octadecatetraenoyl-CoA. (9Z,12Z,15Z)-Octadecatrienoyl-CoA + 2 Ferrocytochrome b5 + Oxygen + 2 H+ <=> (6Z,9Z,12Z,15Z)-Octadecatetraenoyl-CoA + 2 Ferricytochrome b5 + 2 H2O (R07933, EC 1.14.19.3). Catalysed by acyl-CoA 6-desaturase (Delta-6 desaturase): FADS2.
- (9Z,12Z,15Z)-Octadecatrienoyl-CoA => (9Z,12Z,15Z)-Octadecatrienoic acid. (9Z,12Z,15Z)-Octadecatrienoyl-CoA + H2O <=> CoA + (9Z,12Z,15Z)-Octadecatrienoic acid (R08178, EC 3.1.2.2). Catalysed by acyl-coenzyme A thioesterase 1/2/4: 121332976, 121333221, 121333564; acyl-coenzyme A thioesterase 7: ACOT7.
- Oleoyl-CoA => (6Z,9Z)-Octadecadienoyl-CoA. Oleoyl-CoA + 2 Ferrocytochrome b5 + Oxygen + 2 H+ <=> (6Z,9Z)-Octadecadienoyl-CoA + 2 Ferricytochrome b5 + 2 H2O (R12167, EC 1.14.19.3). Catalysed by acyl-CoA 6-desaturase (Delta-6 desaturase): FADS2.
- Stearoyl-CoA => Octadecanoic acid. Stearoyl-CoA + H2O <=> CoA + Octadecanoic acid (R08174, EC 3.1.2.2). Catalysed by acyl-coenzyme A thioesterase 1/2/4: 121332976, 121333221, 121333564; acyl-coenzyme A thioesterase 7: ACOT7.
- Eicosanoyl-CoA => Icosanoic acid. Eicosanoyl-CoA + H2O <=> CoA + Icosanoic acid (R08175, EC 3.1.2.2). Catalysed by acyl-coenzyme A thioesterase 1/2/4: 121332976, 121333221, 121333564.
- (9Z,12Z,15Z,18Z,21Z)-Tetracosapentaenoyl-CoA => (6Z,9Z,12Z,15Z,18Z,21Z)-Tetracosahexaenoyl-CoA. (9Z,12Z,15Z,18Z,21Z)-Tetracosapentaenoyl-CoA + 2 Ferrocytochrome b5 + Oxygen + 2 H+ <=> (6Z,9Z,12Z,15Z,18Z,21Z)-Tetracosahexaenoyl-CoA + 2 Ferricytochrome b5 + 2 H2O (R11110, EC 1.14.19.3). Catalysed by acyl-CoA 6-desaturase (Delta-6 desaturase): FADS2.
- (9Z,12Z,15Z,18Z)-Tetracosatetraenoyl-CoA => (6Z,9Z,12Z,15Z,18Z)-Tetracosapentaenoyl-CoA. (9Z,12Z,15Z,18Z)-Tetracosatetraenoyl-CoA + 2 Ferrocytochrome b5 + Oxygen + 2 H+ <=> (6Z,9Z,12Z,15Z,18Z)-Tetracosapentaenoyl-CoA + 2 Ferricytochrome b5 + 2 H2O (R11111, EC 1.14.19.3). Catalysed by acyl-CoA 6-desaturase (Delta-6 desaturase): FADS2.
- Icosenoyl-CoA => (8Z,11Z)-Icosadienoyl-CoA. Icosenoyl-CoA + 2 Ferrocytochrome b5 + Oxygen + 2 H+ <=> (8Z,11Z)-Icosadienoyl-CoA + 2 Ferricytochrome b5 + 2 H2O (R12168, EC 1.14.19.3). Catalysed by acyl-CoA 6-desaturase (Delta-6 desaturase): FADS2.
- (8Z,11Z)-Icosadienoyl-CoA => (5Z,8Z,11Z)-Icosatrienoyl-CoA. (8Z,11Z)-Icosadienoyl-CoA + 2 Ferrocytochrome b5 + Oxygen + 2 H+ <=> (5Z,8Z,11Z)-Icosatrienoyl-CoA + 2 Ferricytochrome b5 + 2 H2O (R12169, EC 1.14.19.44). Catalysed by acyl-CoA (8-3)-desaturase (Delta-5 desaturase): FADS1 (121339155), 121339445, 121339494.
- (11Z,14Z,17Z)-Icosatrienoyl-CoA => (8Z,11Z,14Z,17Z)-Icosatetraenoyl-CoA. (11Z,14Z,17Z)-Icosatrienoyl-CoA + 2 Ferrocytochrome b5 + Oxygen + 2 H+ <=> (8Z,11Z,14Z,17Z)-Icosatetraenoyl-CoA + 2 Ferricytochrome b5 + 2 H2O (R12170, EC 1.14.19.3). Catalysed by acyl-CoA 6-desaturase (Delta-6 desaturase): FADS2.
- (8Z,11Z,14Z,17Z)-Icosatetraenoyl-CoA => (5Z,8Z,11Z,14Z,17Z)-Icosapentaenoyl-CoA. (8Z,11Z,14Z,17Z)-Icosatetraenoyl-CoA + 2 Ferrocytochrome b5 + Oxygen + 2 H+ <=> (5Z,8Z,11Z,14Z,17Z)-Icosapentaenoyl-CoA + 2 Ferricytochrome b5 + 2 H2O (R11060, EC 1.14.19.44). Catalysed by acyl-CoA (8-3)-desaturase (Delta-5 desaturase): FADS1, 121339445, 121339494.
- (5Z,8Z,11Z,14Z,17Z)-Icosapentaenoyl-CoA => (5Z,8Z,11Z,14Z,17Z)-Icosapentaenoic acid. (5Z,8Z,11Z,14Z,17Z)-Icosapentaenoyl-CoA + H2O <=> CoA + (5Z,8Z,11Z,14Z,17Z)-Icosapentaenoic acid (R08179, EC 3.1.2.2). Catalysed by acyl-coenzyme A thioesterase 1/2/4: 121332976, 121333221, 121333564.
- (11Z,14Z)-Icosadienoyl-CoA => 8,11,14-Eicosatrienoyl-CoA. (11Z,14Z)-Icosadienoyl-CoA + 2 Ferrocytochrome b5 + Oxygen + 2 H+ <=> 8,11,14-Eicosatrienoyl-CoA + 2 Ferricytochrome b5 + 2 H2O (R12171, EC 1.14.19.3). Catalysed by acyl-CoA 6-desaturase (Delta-6 desaturase): FADS2.
- 8,11,14-Eicosatrienoyl-CoA => Dihomo-gamma-linolenate. 8,11,14-Eicosatrienoyl-CoA + H2O <=> CoA + Dihomo-gamma-linolenate (R08182, EC 3.1.2.2). Catalysed by acyl-coenzyme A thioesterase 1/2/4: 121332976, 121333221, 121333564.
- 8,11,14-Eicosatrienoyl-CoA => Arachidonyl-CoA. 8,11,14-Eicosatrienoyl-CoA + 2 Ferrocytochrome b5 + Oxygen + 2 H+ <=> Arachidonyl-CoA + 2 Ferricytochrome b5 + 2 H2O (R11059, EC 1.14.19.44). Catalysed by acyl-CoA (8-3)-desaturase (Delta-5 desaturase): FADS1, 121339445, 121339494.
- Arachidonyl-CoA => Arachidonate. Arachidonyl-CoA + H2O <=> CoA + Arachidonate (R08183, EC 3.1.2.2). Catalysed by acyl-coenzyme A thioesterase 1/2/4: 121332976, 121333221, 121333564.
- Palmitoyl-CoA => Sapienoyl-CoA. Palmitoyl-CoA + 2 Ferrocytochrome b5 + Oxygen + 2 H+ <=> Sapienoyl-CoA + 2 Ferricytochrome b5 + 2 H2O (R12172, EC 1.14.19.3). Catalysed by acyl-CoA 6-desaturase (Delta-6 desaturase): FADS2.
- Palmitoyl-CoA => Palmitoleoyl-CoA. Palmitoyl-CoA + 2 Ferrocytochrome b5 + Oxygen + 2 H+ <=> Palmitoleoyl-CoA + 2 Ferricytochrome b5 + 2 H2O (R12173, EC 1.14.19.1). Catalysed by stearoyl-CoA desaturase (Delta-9 desaturase): SCD5, SCD.

Other genes on the map:
- 121339708: acyl-coenzyme A amino acid N-acyltransferase 2-like isoform X1 [K00659; EC 2.3.1.65, 3.1.2.27, 3.1.2.2]
- ELOVL2 (121340442): elongation of very long chain fatty acids protein 2 [K10205; EC 2.3.1.199]
- ELOVL5 (121339121): elongation of very long chain fatty acids protein 5 [K10244; EC 2.3.1.199]
- ELOVL1 (121345093): elongation of very long chain fatty acids protein 1 [K10247; EC 2.3.1.199]
- ELOVL4 (121340012): elongation of very long chain fatty acids protein 4 [K10249; EC 2.3.1.199]
- 121347842: elongation of very long chain fatty acids protein 4-like isoform X1 [K10249; EC 2.3.1.199]
- ELOVL7 (121341249): elongation of very long chain fatty acids protein 7 [K10250; EC 2.3.1.199]

Modules complete in this genome:
- Fatty acid elongation in endoplasmic reticulum (M00415)
- beta-Oxidation, peroxisome, VLCFA (M00861)
